Cell wall organisation > Casparian strip formation > regulatory protein (MYB36)
Miscanthus sinensis, MapMan bin assignment (PLAZA 5.0)

Identifier: 21.10.1
Parent bin: Cell wall organisation > Casparian strip formation

Genes assigned to this bin (4):
- Misin13G072200
- Misin08G326100
- Misin07G150700
- Misin07G518000
